A KEGG organism pathway
Organism: Capra hircus (goat) (Eukaryotes > Animals > Mammals > Artiodactyla)
Derived from the reference map by orthology, which does not show that the pathway is active here.

Interactions and regulation (reference wiring, genes placed by orthology):
* Key: -> activation, -| inhibition, => induced expression, =| repressed expression, --- binding, -+- dissociation, ..> indirect effect, -/- lost interaction, ... state change.
* MDM2 -| TP53
* EP300/CREBBP -| TP53
* PSMC1 -| RB1

Genes:
* PKM (102178731): pyruvate kinase PKM isoform X1 [K00873; EC 2.7.1.40]
* PIK3CA (102168391): phosphatidylinositol 4,5-bisphosphate 3-kinase catalytic subunit alpha isoform [K00922; EC 2.7.1.153]
* PIK3CD (102177551): phosphatidylinositol 4,5-bisphosphate 3-kinase catalytic subunit delta isoform isoform X1 [K00922; EC 2.7.1.153]
* PIK3CB (102185042): phosphatidylinositol 4,5-bisphosphate 3-kinase catalytic subunit beta isoform [K00922; EC 2.7.1.153]
* CDK1 (100861361): cyclin-dependent kinase 1 [K02087; EC 2.7.11.22, 2.7.11.23]
* CDK4 (102171306): cyclin-dependent kinase 4 [K02089; EC 2.7.11.22]
* CDK6 (102180182): cyclin-dependent kinase 6 [K02091; EC 2.7.11.22]
* ATP6V0D2 (102172556): V-type proton ATPase subunit d 2 [K02146]
* ATP6V0D1 (102178477): V-type proton ATPase subunit d 1 [K02146]
* BAD (102189930): bcl2-associated agonist of cell death [K02158]
* BAX (100846984): apoptosis regulator BAX isoform X3 [K02159]
* CASP3 (102177031): caspase-3 [K02187; EC 3.4.22.56]
* CDK2 (100860751): cyclin-dependent kinase 2 [K02206; EC 2.7.11.22]
* CHEK1 (102184881): serine/threonine-protein kinase Chk1 isoform X1 [K02216; EC 2.7.11.1]
* POLB (102177689): DNA polymerase beta isoform X1 [K02330; EC 2.7.7.7, 4.2.99.-]
* NFKB1 (102175660): nuclear factor NF-kappa-B p105 subunit isoform X1 [K02580]
* PIK3R2 (102170135): phosphatidylinositol 3-kinase regulatory subunit beta isoform X1 [K02649]
* PIK3R3 (102179343): phosphatidylinositol 3-kinase regulatory subunit gamma [K02649]
* PIK3R1 (102188710): phosphatidylinositol 3-kinase regulatory subunit alpha isoform X1 [K02649]
* HRAS (102186668): GTPase HRas isoform X1 [K02833]
* PSMC1 (102190237): 26S protease regulatory subunit 4 [K03062]
* TBPL2 (102173392): TATA box-binding protein-like protein 2 [K03120]
* TBPL1 (102176044): TATA box-binding protein-like protein 1 [K03120]
* TBP (102182309): TATA-box-binding protein [K03120]
* GTF2A1L (102174850): transcription initiation factor TFIIA large subunit [K03122]
* GTF2A1 (102175131): transcription initiation factor TFIIA large subunit [K03122]
* GTF2A2 (102177527): transcription initiation factor TFIIA small subunit [K03123]
* GTF2B (102183029): transcription initiation factor IIB [K03124]
* GTF2E1 (102178947): transcription initiation factor TFIIE subunit alpha [K03136]
* GTF2E2 (100861358): transcription initiation factor TFIIE subunit beta [K03137]
* GTF2H1 (102191773): general transcription factor IIH subunit 1 [K03141]
* 102185505: general transcription factor IIH subunit 2 [K03142]
* GTF2H3 (102180524): general transcription factor IIH subunit 3 isoform X1 [K03143]
* GTF2H4 (100861324): general transcription factor IIH subunit 4 [K03144]
* LTBR (102189744): tumor necrosis factor receptor superfamily member 3 precursor [K03159]
* TRADD (102180248): tumor necrosis factor receptor type 1-associated DEATH domain protein isoform X1 [K03171]
* TRAF1 (102182975): TNF receptor-associated factor 1 [K03172]
* TRAF2 (102184255): TNF receptor-associated factor 2 isoform X1 [K03173; EC 2.3.2.27]
* TRAF3 (102171742): TNF receptor-associated factor 3 [K03174]
* CDC20 (102171483): cell division cycle protein 20 homolog [K03363]
* SKP2 (102172762): S-phase kinase-associated protein 2 isoform X1 [K03875]
* C3 (100860826): LOW QUALITY PROTEIN: complement C3 [K03990]
* CCR3 (102179245): LOW QUALITY PROTEIN: C-C chemokine receptor type 3 [K04178]
* CCR4 (102178219): C-C chemokine receptor type 4 [K04179]
* CCR5 (102178672): C-C chemokine receptor type 5 [K04180]
* CCR8 (102187541): C-C chemokine receptor type 8 [K04183]
* PRKACB (102168790): cAMP-dependent protein kinase catalytic subunit beta isoform X1 [K04345; EC 2.7.11.11]
* PRKACA (102173379): cAMP-dependent protein kinase catalytic subunit alpha [K04345; EC 2.7.11.11]
* GRB2 (102170356): growth factor receptor-bound protein 2 [K04364]
* MAPK1 (102186040): mitogen-activated protein kinase 1 [K04371; EC 2.7.11.24]
* MAPK3 (102188824): mitogen-activated protein kinase 3 [K04371; EC 2.7.11.24]
* ATF4 (102185072): cyclic AMP-dependent transcription factor ATF-4 [K04374]
* SRF (102173700): serum response factor [K04378]
* RAC1 (102173438): ras-related C3 botulinum toxin substrate 1 isoform X1 [K04392]
* CDC42 (102188638): cell division control protein 42 homolog isoform X1 [K04393]
* CASP8 (102169919): caspase-8 isoform X1 [K04398; EC 3.4.22.61]
* MAPKAPK2 (102184079): MAP kinase-activated protein kinase 2 [K04443; EC 2.7.11.1]
* JUN (102185423): transcription factor AP-1 [K04448]
* ATF2 (102180634): LOW QUALITY PROTEIN: cyclic AMP-dependent transcription factor ATF-2 [K04450]
* TP53 (102169621): cellular tumor antigen p53 [K04451]
* NFKB2 (102191581): nuclear factor NF-kappa-B p100 subunit isoform X1 [K04469]
* EP300 (102187383): histone acetyltransferase p300 isoform X1 [K04498; EC 2.3.1.48]
* CREBBP (102187824): CREB-binding protein [K04498; EC 2.3.1.48]
* CCND1 (102169650): G1/S-specific cyclin-D1 [K04503]
* RHOA (102181169): transforming protein RhoA [K04513]
* RBL1 (102179111): retinoblastoma-like protein 1 isoform X1 [K04681]
* CDKN2B (102172895): cyclin-dependent kinase 4 inhibitor B [K04685]
* STAT3 (102186154): signal transducer and activator of transcription 3 [K04692]
* IRF9 (102190231): interferon regulatory factor 9 isoform X1 [K04693]
* NFKBIA (102169137): NF-kappa-B inhibitor alpha [K04734]
* RELA (102174096): transcription factor p65 [K04735]
* IL6ST (102188086): interleukin-6 receptor subunit beta [K05060]
* IRF3 (102171811): interferon regulatory factor 3 isoform X1 [K05411]
* ACTN1 (102176966): alpha-actinin-1 isoform X1 [K05699]
* ACTN4 (102179802): alpha-actinin-4 isoform X1 [K05699]
* SRC (102182890): proto-oncogene tyrosine-protein kinase Src isoform X1 [K05704; EC 2.7.10.2]
* PXN (102178097): paxillin isoform X1 [K05760]
* GSN (102180225): gelsolin isoform X1 [K05768]
* SCIN (102187022): adseverin [K05768]
* LYN (102184639): tyrosine-protein kinase Lyn isoform X1 [K05854; EC 2.7.10.2]
* SYK (102174120): tyrosine-protein kinase SYK isoform X1 [K05855; EC 2.7.10.2]
* CREB1 (102186065): cyclic AMP-responsive element-binding protein 1 isoform X1 [K05870]
* RBPJ (102185075): recombining binding protein suppressor of hairless isoform X3 [K06053]
* RBPJL (102186030): recombining binding protein suppressor of hairless-like protein isoform X1 [K06053]
* KAT2B (102184382): LOW QUALITY PROTEIN: histone acetyltransferase KAT2B [K06062; EC 2.3.1.48]
* KAT2A (102184470): histone acetyltransferase KAT2A isoform X1 [K06062; EC 2.3.1.48]
* SNW1 (102172728): SNW domain-containing protein 1 [K06063]
* HDAC2 (102177165): histone deacetylase 2 [K06067; EC 3.5.1.98]
* HDAC1 (102187544): histone deacetylase 1 isoform X1 [K06067; EC 3.5.1.98]
* RB1 (102183886): retinoblastoma-associated protein [K06618]
* 108636541: cyclin-dependent kinase inhibitor 2A [K06621]
* CDKN1B (102175277): cyclin-dependent kinase inhibitor 1B [K06624]
* CDKN1A (102179898): cyclin-dependent kinase inhibitor 1 [K06625]
* CCNE1 (102184185): G1/S-specific cyclin-E1 [K06626]
* CCNE2 (102185672): G1/S-specific cyclin-E2 [K06626]
* CCNA1 (102176051): cyclin-A1 [K06627]
* CCNA2 (102190390): cyclin-A2 [K06627]
* YWHAE (102177369): 14-3-3 protein epsilon isoform X1 [K06630]
* MDM2 (102173163): E3 ubiquitin-protein ligase Mdm2 [K06643; EC 2.3.2.27]
* MAD1L1 (102170846): mitotic spindle assembly checkpoint protein MAD1 [K06679]
* 102168905: MHC class I antigen [K06751]
* 102169753: MHC class I antigen [K06751]
* 102170045: MHC class I antigen [K06751]
* 102171703: MHC class I antigen [K06751]
* 102172138: MHC class I antigen [K06751]
* 102175817: MHC class I antigen [K06751]
* 102176782: MHC class I antigen [K06751]
* 102180584: MHC class I antigen [K06751]
* 102181202: MHC class I antigen [K06751]
* 102181347: MHC class I antigen [K06751]
* 102183314: MHC class I antigen [K06751]
* 102185917: MHC class I antigen [K06751]
* 102188814: MHC class I antigen [K06751]
* 108633459: MHC class I antigen [K06751]
* 108633460: MHC class I antigen [K06751]
* 108633505: MHC class I antigen [K06751]
* IKBKG (102171591): NF-kappa-B essential modulator isoform X1 [K07210]
* KRAS (102172519): GTPase KRas isoform X1 [K07827]
* NRAS (102187180): GTPase NRas [K07828]
* RASA2 (102181436): Ras GTPase-activating protein 2 [K08053]
* HPN (102188889): serine protease hepsin isoform X1 [K08665; EC 3.4.21.106]
* CREB5 (102190378): cyclic AMP-responsive element-binding protein 5 isoform X1 [K09047]
* CREB3L2 (102170199): cyclic AMP-responsive element-binding protein 3-like protein 2 [K09048]
* CREB3L3 (102174829): cyclic AMP-responsive element-binding protein 3-like protein 3 isoform X1 [K09048]
* CREB3 (102180221): cyclic AMP-responsive element-binding protein 3 isoform X1 [K09048]
* CREB3L4 (102183745): cyclic AMP-responsive element-binding protein 3-like protein 4 isoform X1 [K09048]
* CREB3L1 (102183893): cyclic AMP-responsive element-binding protein 3-like protein 1 [K09048]
* ATF6B (102171671): cyclic AMP-dependent transcription factor ATF-6 beta isoform X1 [K09049]
* REL (102169300): proto-oncogene c-Rel [K09254]
* IRF7 (106503773): interferon regulatory factor 7 [K09447]
* DNAJA3 (102189179): DnaJ homolog subfamily A member 3 [K09504]
* TRAF5 (102188243): TNF receptor-associated factor 5 isoform X1 [K09849]
* PMAIP1 (102175063): phorbol-12-myristate-13-acetate-induced protein 1 [K10131]
* 108633288: phorbol-12-myristate-13-acetate-induced protein 1 [K10131]
* CCND2 (102180657): G1/S-specific cyclin-D2 [K10151]
* CCND3 (102190470): G1/S-specific cyclin-D3 isoform X1 [K10152]
* UBE3A (102189626): ubiquitin-protein ligase E3A isoform X1 [K10587; EC 2.3.2.26]
* DDB1 (102173071): DNA damage-binding protein 1 [K10610]
* UBR4 (102171113): LOW QUALITY PROTEIN: E3 ubiquitin-protein ligase UBR4 [K10691; EC 2.3.2.27]
* JAK1 (102182846): tyrosine-protein kinase JAK1 [K11217; EC 2.7.10.2]
* JAK3 (102171504): tyrosine-protein kinase JAK3 [K11218; EC 2.7.10.2]
* 102185866: signal transducer and activator of transcription 5A [K11223]
* STAT5B (102176415): signal transducer and activator of transcription 5B isoform X1 [K11224]
* 102169573: histone H2B-like [K11252]
* 102169861: histone H2B-like [K11252]
* 102171395: histone H2B type 2-E [K11252]
* 102172226: histone H2B type 2-E-like [K11252]
* 102172676: histone H2B type 2-E-like [K11252]
* 102173518: histone H2B type 2-F isoform X1 [K11252]
* 102175243: histone H2B subacrosomal variant [K11252]
* 102177790: histone H2B type 3-B isoform X2 [K11252]
* 102178318: histone H2B type 1-K [K11252]
* 102178584: histone H2B type 1-J [K11252]
* 102179187: histone H2B type 1 [K11252]
* 102179758: histone H2B type 1-N [K11252]
* 102179924: histone H2B-like [K11252]
* 102180110: late histone H2B.L4-like [K11252]
* 102180587: histone H2B type 1 [K11252]
* 102180845: histone H2B type 1 [K11252]
* 102181083: histone H2B type 1 [K11252]
* 102181912: histone H2B type 1 [K11252]
* 102182181: histone H2B type 1 [K11252]
* 102183280: histone H2B type 1 [K11252]
* 102184017: histone H2B type 1 [K11252]
* 102184572: histone H2B type 1-M [K11252]
* 102185323: histone H2B type 1 [K11252]
* 102186003: histone H2B-like [K11252]
* 102186170: histone H2B type 1-B [K11252]
* 102188114: late histone H2B.L4-like [K11252]
* 102189079: histone H2B type 1-A-like [K11252]
* 102189358: histone H2B type 1-A [K11252]
* 108633414: histone H2B type 1 [K11252]
* 108634437: histone H2B type F-M-like [K11252]
* 108634439: late histone H2B.L4-like [K11252]
* 108634440: histone H2B-like [K11252]
* 108634441: late histone H2B.L4-like [K11252]
* 108634442: late histone H2B.L4-like [K11252]
* 108634443: late histone H2B.L4-like [K11252]
* 108634456: histone H2B 1\/2-like [K11252]
* 108634963: histone H2B 1\/2-like [K11252]
* 102172954: histone H4 [K11254]
* 102180307: histone H4 [K11254]
* 102183743: uncharacterized protein LOC102183743 [K11254]
* 106503495: histone H4-like [K11254]
* 106503502: histone H4 [K11254]
* 106503503: histone H4 [K11254]
* 108636047: histone H4 [K11254]
* HDAC3 (102184143): histone deacetylase 3 [K11404; EC 3.5.1.98]
* HDAC8 (102184131): histone deacetylase 8 [K11405; EC 3.5.1.98]
* 108633221: histone deacetylase 8-like [K11405; EC 3.5.1.98]
* HDAC5 (102180254): histone deacetylase 5 isoform X1 [K11406; EC 3.5.1.98]
* HDAC4 (102187736): histone deacetylase 4 isoform X1 [K11406; EC 3.5.1.98]
* HDAC6 (102183307): histone deacetylase 6 [K11407; EC 3.5.1.98]
* HDAC7 (102177869): histone deacetylase 7 isoform X1 [K11408; EC 3.5.1.98]
* HDAC9 (102181263): histone deacetylase 9 isoform X2 [K11409; EC 3.5.1.98]
* HDAC11 (102172214): histone deacetylase 11 isoform X1 [K11418; EC 3.5.1.98]
* DDX3X (102171588): ATP-dependent RNA helicase DDX3X isoform X1 [K11594; EC 5.6.2.7]
* 108634620: ATP-dependent RNA helicase DDX3X-like [K11594; EC 5.6.2.7]
* CHD4 (102174819): chromodomain-helicase-DNA-binding protein 4 isoform X1 [K11643; EC 5.6.2.-]
* USP7 (102188997): ubiquitin carboxyl-terminal hydrolase 7 isoform X1 [K11838; EC 3.4.19.12]
* DLG1 (102178485): disks large homolog 1 isoform X3 [K12076]
* EGR2 (102174905): E3 SUMO-protein ligase EGR2 [K12496]
* EGR3 (106501825): early growth response protein 3 isoform X1 [K12497]
* HNRNPK (100861302): heterogeneous nuclear ribonucleoprotein K [K12886]
* BAK1 (102170562): bcl-2 homologous antagonist/killer [K14021]
* VDAC3 (102176666): voltage-dependent anion-selective channel protein 3 isoform X1 [K15041]
* VAC14 (102172568): protein VAC14 homolog [K15305]
* RANBP1 (102169615): ran-specific GTPase-activating protein [K15306]
* 102175070: nuclear autoantigen Sp-100 isoform X1 [K15413]
* 102186814: nuclear body protein SP140-like protein isoform X1 [K15413]
* SND1 (102172121): staphylococcal nuclease domain-containing protein 1 [K15979]
* MRPS18B (102191386): 28S ribosomal protein S18b, mitochondrial [K16174]
* SCRIB (102182705): LOW QUALITY PROTEIN: protein scribble homolog [K16175]
* EIF2AK2 (102171521): interferon-induced, double-stranded RNA-activated protein kinase isoform X1 [K16195; EC 2.7.11.1]
* YWHAB (102172459): 14-3-3 protein beta/alpha [K16197]
* YWHAZ (102175223): 14-3-3 protein zeta/delta [K16197]
* YWHAQ (102186877): 14-3-3 protein theta [K16197]
* YWHAH (102174417): 14-3-3 protein eta [K16198]
* YWHAG (102182657): 14-3-3 protein gamma [K16198]
* RBL2 (102181890): retinoblastoma-like protein 2 [K16332]
* HDAC10 (102184233): histone deacetylase 10 isoform X1 [K18671; EC 3.5.1.98]

Name of this pathway: Viral carcinogenesis - Capra hircus (goat)
KEGG pathway chx05203
Class: Human Diseases > Cancer: overview

There is a strong association between viruses and the development of human malignancies. We now know that at least six human viruses, Epstein-Barr virus (EBV), hepatitis B virus (HBV), hepatitis C virus (HCV), human papilloma virus (HPV), human T-cell lymphotropic virus (HTLV-1) and Kaposi's associated sarcoma virus (KSHV) contribute to 10-15% of the cancers worldwide. Via expression of many potent oncoproteins, these tumor viruses promote an aberrant cell-proliferation via modulating cellular cell-signaling pathways and escape from cellular defense system such as blocking apoptosis. Human tumor virus oncoproteins can also disrupt pathways that are necessary for the maintenance of the integrity of host cellular genome. Viruses that encode such activities can contribute to initiation as well as progression of human cancers.
